# Protein modification > phosphorylation > protein serine/threonine phosphatase superfamily > PPP Fe-Zn-dependent phosphatase families > PP2A-class  phosphatase complexes > catalytic component C

Organism: Secale cereale
Source: MapMan bin assignment (PLAZA 5.0)

Genes assigned to this bin (7):
GWHGASIY040026, GWHGASIY026900, GWHGASIY031776, GWHGASIY042632, GWHGASIY029232, GWHGASIY037784, GWHGASIY026902

Identifier: 18.4.25.1.2.5
Parent bin: Protein modification > phosphorylation > protein serine/threonine phosphatase superfamily > PPP Fe-Zn-dependent phosphatase families > PP2A-class  phosphatase complexes
